Oxidative phosphorylation - Paraburkholderia sabiae
KEGG pathway psaa00190
Organism: Paraburkholderia sabiae (Prokaryotes > Bacteria > Betaproteobacteria > Paraburkholderia)
Projected from a reference pathway through KEGG orthologs, so not all of it need apply to this organism.
Class: Metabolism > Energy metabolism

Reactions:
- Ubiquinone + NADH + H+ => Ubiquinol + NAD+. Ubiquinone + NADH + H+ + 4 H+ <=> Ubiquinol + NAD+ + 4 H+ (R11945, EC 7.1.1.2). Catalysed by NADH-quinone oxidoreductase subunit A: QEN71_24145; NADH-quinone oxidoreductase subunit B: QEN71_24140; NADH-quinone oxidoreductase subunit C: QEN71_24135.

Compounds on the reference map, across all species:
H2O; ATP; NAD+; NADH; Oxygen; ADP; Orthophosphate; Diphosphate; Succinate; H+; Fumarate; Triphosphate

Modules complete in this genome:
- Cytochrome bd ubiquinol oxidase (M00153)
- NADH:quinone oxidoreductase, prokaryotes (M00144)
- Succinate dehydrogenase, prokaryotes (M00149)
- Cytochrome bc1 complex respiratory unit (M00151)
- Cytochrome c oxidase, prokaryotes (M00155)
- Cytochrome o ubiquinol oxidase (M00417)
- F-type ATPase, prokaryotes and chloroplasts (M00157)
